Propanoate metabolism - Corynebacterium silvaticum
KEGG pathway csil00640
Organism: Corynebacterium silvaticum (Prokaryotes > Bacteria > Actinomycetota > Corynebacterium)
Genes are placed on KEGG's reference pathway by orthology. The organism may not use every step.
Class: Metabolism > Carbohydrate metabolism

## Propanoyl-CoA metabolism, propanoyl-CoA => succinyl-CoA (module M00741, complete in this genome)
Step 1: Propanoyl-CoA => (S)-Methylmalonyl-CoA. ATP + Propanoyl-CoA + HCO3- <=> ADP + Orthophosphate + (S)-Methylmalonyl-CoA (R01859, EC 6.4.1.3). Catalysed by acetyl-CoA/propionyl-CoA/long-chain acyl-CoA carboxylase, biotin carboxylase, biotin carboxyl carrier protein: CBE74_02880; propionyl-CoA/long-chain acyl-CoA carboxylase carboxyl transferase subunit: CBE74_02925, CBE74_02930; acyl-CoA carboxylase epsilon subunit: CBE74_02920.
Step 2: (S)-Methylmalonyl-CoA <=> (R)-Methylmalonyl-CoA. (R)-Methylmalonyl-CoA <=> (S)-Methylmalonyl-CoA (R02765, EC 5.1.99.1). Catalysed by methylmalonyl-CoA/ethylmalonyl-CoA epimerase: CBE74_05170.
Step 3: (R)-Methylmalonyl-CoA <=> Succinyl-CoA (R00833, EC 5.4.99.2). Catalysed by methylmalonyl-CoA mutase: CBE74_06400, CBE74_06405.

## Further reactions
* (Z)-But-2-ene-1,2,3-tricarboxylate <=> (2S,3R)-3-Hydroxybutane-1,2,3-tricarboxylate. (2S,3R)-3-Hydroxybutane-1,2,3-tricarboxylate <=> (Z)-But-2-ene-1,2,3-tricarboxylate + H2O (R04425, EC 4.2.1.99). Catalysed by aconitate hydratase A / 2-methylisocitrate dehydratase: CBE74_06455.
* Propanoyl phosphate <=> Propanoyl-CoA. Propanoyl-CoA + Orthophosphate <=> Propanoyl phosphate + CoA (R00921, EC 2.3.1.8). Catalysed by phosphate acetyltransferase: CBE74_10485.
* 2-Oxobutanoate <=> Propanoyl-CoA. 2-Oxobutanoate + CoA <=> Propanoyl-CoA + Formate (R06987, EC 2.3.1.54). Catalysed by formate C-acetyltransferase: CBE74_01715.
* Enzyme N6-(dihydrolipoyl)lysine => Enzyme N6-(lipoyl)lysine. Enzyme N6-(dihydrolipoyl)lysine + NAD+ <=> Enzyme N6-(lipoyl)lysine + NADH + H+ (R07618, EC 1.8.1.4). Catalysed by dihydrolipoyl dehydrogenase: CBE74_01655.
* Propanoate <=> Propanoyl phosphate. ATP + Propanoate <=> ADP + Propanoyl phosphate (R01353, EC 2.7.2.1). Catalysed by acetate kinase: CBE74_10480.
* Propenoyl-CoA => Propanoyl-CoA. Propanoyl-CoA + NADP+ <=> Propenoyl-CoA + NADPH + H+ (R00919, EC 1.3.1.-). Catalysed by acrylyl-CoA reductase (NADPH): CBE74_09295.
* beta-Alanine <=> 3-Oxopropanoate. beta-Alanine + 2-Oxoglutarate <=> 3-Oxopropanoate + L-Glutamate (R00908, EC 2.6.1.19). Catalysed by 4-aminobutyrate aminotransferase / (S)-3-amino-2-methylpropionate transaminase / 5-aminovalerate transaminase: CBE74_11745.
* Acetyl-CoA => Malonyl-CoA. ATP + Acetyl-CoA + HCO3- <=> ADP + Orthophosphate + Malonyl-CoA (R00742, EC 6.4.1.2). Catalysed by acetyl-CoA/propionyl-CoA/long-chain acyl-CoA carboxylase, biotin carboxylase, biotin carboxyl carrier protein: CBE74_02880.
* Malonyl-CoA <=> Acetyl-CoA. Malonyl-CoA + Pyruvate <=> Acetyl-CoA + Oxaloacetate (R00353, EC 2.1.3.1). Catalysed by methylmalonyl-CoA carboxyltransferase 5S subunit: CBE74_03325; methylmalonyl-CoA carboxyltransferase 12S subunit: CBE74_03330, CBE74_03335; methylmalonyl-CoA carboxyltransferase 1.3S subunit: CBE74_03340.
* (S)-Methylmalonyl-CoA <=> Propanoyl-CoA. (S)-Methylmalonyl-CoA + Pyruvate <=> Propanoyl-CoA + Oxaloacetate (R00930, EC 2.1.3.1). Catalysed by methylmalonyl-CoA carboxyltransferase 5S subunit: CBE74_03325.
* 2-Hydroxybutanoic acid <=> 2-Oxobutanoate. 2-Hydroxybutanoic acid + NAD+ <=> 2-Oxobutanoate + NADH + H+ (R01000, EC 1.1.1.27). Catalysed by L-lactate dehydrogenase: CBE74_01960, CBE74_11325.

## Modules complete in this genome
* Propanoyl-CoA metabolism, propanoyl-CoA => succinyl-CoA (M00741)
